Protein glycosylation in Cryptosporangium phraense

Class: Protein modification. Proteins placed by automatic annotation (unreviewed entries).

Other members. Genes: FL583_03610 (A0A545AYW1)
